Reactions with no subsystem in Vibrio natriegens NBRC 15636 = ATCC 14048 = DSM 759
Subsystem of Vibrio-natriegens-ATCC_14048-M9 (27410/27410-group-assigment-12), a genome-scale metabolic model of Vibrio natriegens NBRC 15636 = ATCC 14048 = DSM 759. It holds 23 reactions and 24 genes.

1. Alcohol dehydrogenase (propanol) (ALCD3), EC 1.1.1.202
   NAD+ + 1-Propanol <=> H+ + NADH + Propanal  (cytosol)
   Genes: WP_020336027.1

2. Cystathionine b synthase (CYSTS_2)
   L-Homocysteine + L-Serine => H2O + L Cystathionine  (cytosol)

3. Cystathionine g lyase (CYSTGL_1)
   H2O + L Cystathionine => 2-Oxobutanoate + L-Cysteine + Ammonium  (cytosol)
   Genes: WP_020334539.1

4. Cysteine lyase (nadph) (CYSLY3)
   L-Cysteine + H+ + NADPH => L-Alanine + Hydrogen sulfide + NADP+  (cytosol)
   Genes: WP_020333444.1

5. Biomass reaction (Growth)
   0.000215957 10-Formyltetrahydrofolate + 0.497466 L-Alanine + 0.000215957 S-Adenosyl-L-methionine + 0.286451 L-Arginine + 0.233442 L-Asparagine + 0.233442 L-Aspartate + 52.4155 ATP + 0.00504062 Calcium + 0.00504062 Chloride + 0.000557809 CoA + 9.68419e-05 Co2+ + 0.129292 CTP + 0.000686609 Cu2+ + 0.0886878 L-Cysteine + 0.0253397 DATP + 0.0261638 DCTP + 0.0261638 DGTP + 0.0253397 DTTP + 0.000215957 FAD + 0.00650293 Fe2+ + 0.00756142 Fe3+ + 0.254849 L-Glutamine + 0.254849 L-Glutamate + 0.59329 Glycine + 0.208303 GTP + 47.0666 H2O + 0.0917461 L-Histidine + 0.281354 L-Isoleucine + 0.189029 Potassium + 0.436303 L-Leucine + 0.332324 L-Lysine + 0.148832 L-Methionine + 0.00840103 Magnesium + 0.000215957 5,10-Methylenetetrahydrofolate + 0.000669178 Mn2+ + 9.68419e-05 Menaquinol 8 + 0.00177318 NAD+ + 0.000432883 NADP+ + 0.179414 L-Phenylalanine + 0.214074 L-Proline + 0.000215957 Pyridoxal 5'-phosphate + 0.000215957 Riboflavin + 0.208977 L-Serine + 0.004201 Sulfate + 0.000215957 5,6,7,8-Tetrahydrofolate + 0.000215957 Thiamine diphosphate + 0.245675 L-Threonine + 0.0550478 L-Tryptophan + 0.133541 L-Tyrosine + 0.0968419 Undecaprenyl-diphospho-N-acetylmuramoyl-(N-acetylglucosamine)-L-ala-D-glu-meso-2,6-diaminopimeloyl-D-ala-D-ala + 0.139553 UTP + 0.409798 L-Valine + 0.000330231 Zinc => 52.2462 ADP + 52.2462 H+ + 52.242 Phosphate + 0.749462 Diphosphate  (cytosol)

6. SCYSSL (SCYSSL_1)
   2 Reduced glutathione + S-Sulfo-L-cysteine <=> L-Cysteine + Oxidized glutathione + H+ + Sulfite  (cytosol)

7. Sulfite reductase (ferredoxin dependent) (SULR3_1)
   8 H+ + Sulfite + 3 Ferredoxin (reduced form 4:2) => 3 H2O + Hydrogen sulfide + 3 Ferredoxin (oxidized form 4:2)  (cytosol)
   Genes: WP_020334980.1 and WP_024372983.1

8. 3 hydroxyacyl CoA dehydratase  3 hydroxybutanoyl CoA (ECOAH1_2)
   S 3 Hydroxybutyryl CoA <=> Crotonoyl-CoA + H2O  (cytosol)
   Genes: WP_020336011.1

9. 3 hydroxyacyl CoA dehydratase  3 hydroxydodecanoyl CoA (ECOAH5_2)
   (S)-3-Hydroxydodecanoyl-CoA <=> H2O + Trans Dodec 2 enoyl CoA  (cytosol)
   Genes: WP_020336011.1

10. NAD(P)H-flavin oxidoreductase (FLDO), EC 1.5.1.39
   Reduced FMN + NADP+ => FMN + H+ + NADPH  (cytosol)
   Genes: WP_020334071.1

11. Flavodoxin reductase (NADPH) (FLDR), EC 1.19.1.1, 1.19.1.
   H+ + NADPH + Flavodoxin (oxidized) - obsolete => NADP+ + Flavodoxin (reduced) - obsolete  (cytosol)
   Genes: WP_014230674.1 or WP_020333981.1 or (WP_014230845.1 and WP_014234970.1) or (WP_014231139.1 and WP_014234970.1)

12. Glutaredoxin reductase (GRXR), EC 1.8.4.2
   Glutaredoxin (oxidized) + 2 Reduced glutathione => Glutaredoxin (reduced) + Oxidized glutathione  (cytosol)
   Genes: WP_014231567.1 or WP_014232550.1 or WP_020334288.1 or WP_020335311.1

13. HOPNTAL3, EC 4.1.3.39
   4-Hydroxy-2-oxopentanoate => Acetaldehyde + Pyruvate  (cytosol)
   Genes: WP_020333217.1

14. Acetohydroxy acid isomeroreductase (KARA1i), EC 1.1.1.86
   (S)-2-Acetolactate + H+ + NADPH => (R)-2,3-Dihydroxy-3-methylbutanoate + NADP+  (cytosol)
   Genes: WP_020336240.1

15. 3-ketoacyl-CoA thiolase (KAT2), EC 2.3.1.9
   3-Oxohexanoyl-CoA + CoA => Acetyl-CoA + Butanoyl-CoA  (cytosol)
   Genes: WP_020333587.1 or WP_020333785.1 or WP_020334580.1

16. Hydroxymethylglutaryl CoA synthase (ir) (HMGCOASi), EC 2.3.3.10
   Acetoacetyl-CoA + Acetyl-CoA + H2O => CoA + H+ + Hydroxymethylglutaryl CoA C27H39N7O20P3S  (cytosol)

17. 3-ketoacyl-CoA thiolase (KAT3), EC 2.3.1.9
   3-Oxooctanoyl-CoA + CoA => Acetyl-CoA + Hexanoyl-CoA (n-C6:0CoA)  (cytosol)
   Genes: WP_020333587.1 or WP_020334580.1

18. 3-ketoacyl-CoA thiolase (KAT4), EC 2.3.1.9
   3-Oxodecanoyl-CoA + CoA => Acetyl-CoA + Octanoyl-CoA (n-C8:0CoA)  (cytosol)
   Genes: WP_020333587.1 or WP_020334580.1

19. 3-ketoacyl-CoA thiolase (KAT5), EC 2.3.1.9
   3-Oxododecanoyl-CoA + CoA => Acetyl-CoA + Decanoyl-CoA (n-C10:0CoA)  (cytosol)
   Genes: WP_020333587.1 or WP_020334580.1

20. 3-ketoacyl-CoA thiolase (KAT6), EC 2.3.1.9
   3-Oxotetradecanoyl-CoA + CoA => Acetyl-CoA + Dodecanoyl-CoA (n-C12:0CoA)  (cytosol)
   Genes: WP_020333587.1 or WP_020334580.1

21. 3-ketoacyl-CoA thiolase (KAT7), EC 2.3.1.9
   3-Oxohexadecanoyl-CoA + CoA => Acetyl-CoA + Tetradecanoyl-CoA (n-C14:0CoA)  (cytosol)
   Genes: WP_020333587.1 or WP_020334580.1

22. Nitrogenase (NIT1b_1)
   16 ATP + 16 H2O + 4 Ferredoxin (reduced form 4:2) + Nitrogen => 16 ADP + 6 H+ + H2 + 2 Ammonium + 16 Phosphate + 4 Ferredoxin (oxidized form 4:2)  (cytosol)
   Genes: WP_020333595.1

23. NADH oxidase (NOX), EC 1.6.3.3
   H+ + NADH + O2 => Hydrogen peroxide + NAD+  (cytosol)
   Genes: WP_014233865.1 and WP_020334813.1

Genes: WP_020336027.1, WP_020333444.1, WP_020334539.1, WP_020336011.1, WP_020334071.1, WP_014230674.1, WP_020333981.1, WP_014230845.1, WP_014234970.1, WP_014231139.1, WP_014231567.1, WP_014232550.1, WP_020334288.1, WP_020335311.1, WP_020333217.1, WP_020336240.1, WP_020333587.1, WP_020333785.1, WP_020334580.1, WP_020333595.1, WP_014233865.1, WP_020334813.1, WP_020334980.1, WP_024372983.1